Hydrogen sulfide biosynthesis in Pseudomonas karstica

Class: Sulfur metabolism. Proteins placed by automatic annotation (unreviewed entries).

Sub-pathway: sulfite from sulfate
Step 1 of 3: sulfate adenylyltransferase (EC 2.7.7.4). Genes: cysD (GIR22_12680, A0A7X2RS06), cysN (GIR22_12685, A0A7X2RTJ7)
  sulfate + ATP + H(+) = adenosine 5'-phosphosulfate + diphosphate [RHEA:18133]
